Phenazine biosynthesis - Sinomonas cyclohexanicum
KEGG pathway ccyc00405
Organism: Sinomonas cyclohexanicum (Prokaryotes > Bacteria > Actinomycetota > Sinomonas)
Projected from a reference pathway through KEGG orthologs, so not all of it need apply to this organism.
Class: Metabolism > Biosynthesis of other secondary metabolites

[Reactions]
* Chorismate => Anthranilate. Chorismate + L-Glutamine <=> Anthranilate + Pyruvate + L-Glutamate (R00986, EC 4.1.3.27). Catalysed by anthranilate synthase component I: SCMU_19130.
